Carbohydrate-active enzymes of one genome, by CAZy family (locus or protein name [GenBank protein]).
Glycoside Hydrolases (GH) in 159 proteins; GlycosylTransferases (GT) in 62 proteins; Polysaccharide Lyases (PL) in 38 proteins; Carbohydrate Esterases (CE) in 16 proteins; Carbohydrate-Binding Modules (CBM) in 75 proteins

GH1
  MJB10_03150 (fragment) [WNR45163.1]
  MJB10_08155 (fragment) [WNR46051.1]
  MJB10_08160 (fragment) [WNR46052.1]
GH2
  MJB10_19735 [WNR43326.1]
  MJB10_08340 [WNR46087.1]
  MJB10_16130 [WNR42644.1]
  MJB10_04520 [WNR45405.1]
  MJB10_08865 [WNR46188.1]
  MJB10_09010 [WNR46213.1]
GH3
  MJB10_07445 (NagZ) [WNR45923.1]
  MJB10_06380 (NagZ) [WNR45723.1]
  MJB10_06455 (NagZ) [WNR45738.1]
GH4
  MJB10_03345 [WNR45187.1]
  MJB10_09560 [WNR46317.1]
  MJB10_04255 [WNR45358.1]
GH5
  MJB10_16680 [WNR42751.1]
  MJB10_18245 [WNR43044.1]
  MJB10_05860 [WNR45628.1]
  MJB10_08170 [WNR46054.1]
GH5+CBM16
  MJB10_08600 [WNR46137.1]
GH5+CBM16+CBM16+CBM16
  MJB10_08605 [WNR46138.1]
GH5+CBM96
  MJB10_18140 [WNR43028.1]
  MJB10_18250 [WNR43045.1]
GH9+CBM84
  MJB10_03890 [WNR45288.1]
GH13
  MJB10_21100 [WNR43576.1]
GH14+CBM20
  MJB10_12280 [WNR46827.1]
GH15
  MJB10_10010 [WNR46403.1]
  MJB10_21760 [WNR43701.1]
GH16
  MJB10_19390 [WNR43258.1]
GH16+CBM61+CBM84
  MJB10_00220 [WNR44628.1]
GH18
  MJB10_05090 [WNR45502.1]
  MJB10_24435 [WNR44194.1]
  MJB10_14345 [WNR42317.1]
GH23
  MJB10_10030 [WNR46407.1]
  MJB10_19495 [WNR43279.1]
GH26
  MJB10_13005 [WNR42056.1]
  MJB10_09865 [WNR46377.1]
GH27+CBM6
  MJB10_17105 [WNR42830.1]
GH28
  MJB10_05440 [WNR45549.1]
  MJB10_08595 [WNR46136.1]
GH28+CBM84+CBM84+CBM84
  MJB10_06115 [WNR45673.1]
GH29
  MJB10_20640 [WNR43493.1]
  MJB10_05425 [WNR45546.1]
  MJB10_16870 [WNR42788.1]
  MJB10_20505 (fragment) [WNR47123.1]
GH31
  MJB10_17310 [WNR42869.1]
GH32
  MJB10_03960 [WNR45301.1]
GH35
  MJB10_12920 [WNR46939.1]
GH36
  MJB10_17515 [WNR42909.1]
  MJB10_09260 [WNR46263.1]
  MJB10_15865 [WNR42596.1]
  MJB10_17890 [WNR42980.1]
  MJB10_17460 [WNR42898.1]
GH38
  MJB10_03700 [WNR45251.1]
  MJB10_07905 [WNR46007.1]
  MJB10_08580 [WNR46133.1]
  MJB10_08275 [WNR46075.1]
  MJB10_06580 (fragment) [WNR45762.1]
GH39
  MJB10_08350 [WNR46089.1]
  MJB10_06505 [WNR45748.1]
GH42
  MJB10_17470 [WNR42900.1]
  MJB10_17170 (fragment) [WNR42843.1]
  MJB10_04065 [WNR45321.1]
  MJB10_06400 [WNR45727.1]
  MJB10_12225 [WNR46818.1]
GH43
  MJB10_13175 [WNR42089.1]
  MJB10_08910 (fragment) [WNR46195.1]
  MJB10_17750 [WNR42953.1]
GH43+CBM91
  MJB10_07585 [WNR45950.1]
  MJB10_20470 [WNR43461.1]
  MJB10_17775 [WNR42958.1]
GH50
  MJB10_06510 [WNR45749.1]
GH51
  MJB10_23150 [WNR43962.1]
  MJB10_07615 [WNR45956.1]
GH52
  MJB10_13210 [WNR42096.1]
GH53+CBM61
  MJB10_07565 [WNR45946.1]
GH55+CBM32
  MJB10_09050 [WNR46221.1]
GH57+GT4
  MJB10_21755 [WNR43700.1]
GH63
  MJB10_03705 [WNR45252.1]
  MJB10_03915 [WNR45292.1]
  MJB10_07715 [WNR45972.1]
GH66
  MJB10_07485 [WNR45931.1]
GH73
  MJB10_01625 [WNR44878.1]
GH74
  MJB10_26420 [WNR44551.1]
GH76
  MJB10_04300 [WNR45367.1]
GH78
  MJB10_03975 [WNR45303.1]
  MJB10_08850 [WNR46185.1]
  MJB10_09380 [WNR46284.1]
GH88
  MJB10_17210 [WNR42851.1]
  MJB10_16380 [WNR42692.1]
  MJB10_16035 [WNR42626.1]
  MJB10_08425 [WNR46104.1]
  MJB10_17680 [WNR42940.1]
  MJB10_08920 [WNR46196.1]
  MJB10_08870 [WNR47015.1]
GH95
  MJB10_08960 [WNR46203.1]
  MJB10_08715 [WNR46160.1]
  MJB10_18210 [WNR43039.1]
  MJB10_17710 [WNR42945.1]
GH101+CBM96+CBM96
  MJB10_16780 [WNR42770.1]
GH105
  MJB10_03800 [WNR45270.1]
  MJB10_24370 [WNR44181.1]
  MJB10_06100 [WNR45670.1]
  MJB10_17025 [WNR42818.1]
  MJB10_18630 [WNR43117.1]
  MJB10_05485 (fragment) [WNR45558.1]
GH106
  MJB10_21645 [WNR43680.1]
  MJB10_00250 [WNR44634.1]
GH117
  MJB10_00215 [WNR44627.1]
  MJB10_04550 (fragment) [WNR45410.1]
GH126
  MJB10_14385 [WNR42325.1]
GH127
  MJB10_08965 (fragment) [WNR46204.1]
GH130
  MJB10_05420 [WNR45545.1]
  MJB10_08650 [WNR46147.1]
GH136
  MJB10_17430 [WNR42892.1]
  MJB10_07690 [WNR45968.1]
  MJB10_08765 [WNR46169.1]
  MJB10_08745 [WNR46165.1]
  MJB10_22550 [WNR43849.1]
  MJB10_08285 [WNR46077.1]
  MJB10_08750 [WNR46166.1]
GH136+CBM16
  MJB10_07870 [WNR46001.1]
  MJB10_07885 [WNR46004.1]
  MJB10_17390 [WNR42885.1]
GH136+CBM96+CBM96
  MJB10_07745 [WNR45978.1]
GH139
  MJB10_16845 [WNR42783.1]
  MJB10_20645 (fragment) [WNR43494.1]
  MJB10_20650 (fragment) [WNR43495.1]
  MJB10_16830 (fragment) [WNR42780.1]
  MJB10_16715 [WNR47091.1]
GH141
  MJB10_20620 [WNR43489.1]
  MJB10_17840 [WNR42970.1]
  MJB10_16110 [WNR42640.1]
  MJB10_17055 [WNR42824.1]
GH141+CBM108+CBM108
  MJB10_03660 [WNR45243.1]
GH141+CBM108+CBM32+CBM32
  MJB10_03630 [WNR45238.1]
GH151
  MJB10_03950 [WNR45299.1]
  MJB10_03695 [WNR45250.1]
GH154
  MJB10_16030 [WNR42625.1]
GH171
  MJB10_06370 [WNR45721.1]
GH185
  MJB10_12375 [WNR46845.1]
GHnc
  MJB10_17955 [WNR42992.1]
  MJB10_06560 (fragment) [WNR45758.1]
  MJB10_22290 [WNR43801.1]
  MJB10_08265 [WNR46073.1]
  MJB10_16935 [WNR42800.1]
  MJB10_08090 (fragment) [WNR46041.1]
  MJB10_08590 [WNR46135.1]
  MJB10_05445 [WNR45550.1]
  MJB10_16665 [WNR47090.1]
  MJB10_17000 [WNR42813.1]
GHnc+CBM108+CBM47+CBM47+CBM47+CBM47+CBM47
  MJB10_05435 [WNR45548.1]
GT1
  MJB10_26350 [WNR47160.1]
GT2
  MJB10_04325 [WNR45371.1]
  MJB10_09300 [WNR46271.1]
  MJB10_09285 [WNR46268.1]
  MJB10_14370 [WNR42322.1]
  MJB10_22310 [WNR43805.1]
  MJB10_09130 [WNR46237.1]
  MJB10_09305 [WNR46272.1]
  MJB10_22750 [WNR43884.1]
  MJB10_21845 [WNR43718.1]
  MJB10_21955 [WNR43740.1]
  MJB10_20740 [WNR43512.1]
  MJB10_22755 [WNR43885.1]
  MJB10_23595 [WNR44046.1]
  MJB10_04045 [WNR45317.1]
  MJB10_06490 [WNR45745.1]
  MJB10_06495 [WNR45746.1]
  MJB10_18830 [WNR43155.1]
GT2+GT4
  MJB10_22715 [WNR43877.1]
GT4
  MJB10_22095 [WNR43766.1]
  MJB10_09090 [WNR46229.1]
  MJB10_09290 [WNR46269.1]
  MJB10_22315 [WNR43806.1]
  MJB10_22295 [WNR43802.1]
  MJB10_14870 (BshA) [WNR42417.1]
  MJB10_22100 [WNR43767.1]
  MJB10_06465 [WNR45740.1]
  MJB10_13125 [WNR42079.1]
  MJB10_22245 [WNR43792.1]
  MJB10_18590 [WNR43109.1]
  MJB10_20745 [WNR43513.1]
  MJB10_22300 [WNR43803.1]
  MJB10_14470 (PelF) [WNR42342.1]
  MJB10_22720 [WNR43878.1]
  MJB10_22250 [WNR43793.1]
  MJB10_18465 [WNR43084.1]
  MJB10_12820 (fragment) [WNR46923.1]
GT5
  MJB10_14500 (GlgA) [WNR42347.1]
GT11
  MJB10_20725 [WNR43509.1]
GT26
  MJB10_22085 [WNR43764.1]
  MJB10_00455 [WNR44672.1]
GT28
  MJB10_24145 [WNR44152.1]
  MJB10_23010 [WNR43935.1]
  MJB10_18550 [WNR43101.1]
  MJB10_10220 [WNR46442.1]
  MJB10_21855 [WNR43720.1]
GT32
  MJB10_22325 [WNR43808.1]
GT35
  MJB10_05585 (GlgP) [WNR45577.1]
GT39
  MJB10_21085 [WNR43574.1]
GT51
  MJB10_10750 [WNR46540.1]
  MJB10_14225 [WNR42295.1]
  MJB10_25285 [WNR47153.1]
GT119
  MJB10_10215 (SpovE) [WNR46441.1]
  MJB10_07030 [WNR45849.1]
  MJB10_10795 (FtsW) [WNR46549.1]
GT122
  MJB10_22235 [WNR43791.1]
GTnc
  MJB10_20735 [WNR43511.1]
  MJB10_20305 [WNR43429.1]
  MJB10_22240 [WNR47142.1]
PL6
  MJB10_22435 [WNR43827.1]
PL7
  MJB10_22430 [WNR43826.1]
PL8
  MJB10_03970 [WNR45302.1]
  MJB10_17305 [WNR42868.1]
  MJB10_06170 [WNR45684.1]
  MJB10_17730 [WNR42949.1]
  MJB10_23625 [WNR44052.1]
  MJB10_03825 [WNR45275.1]
PL9
  MJB10_24365 [WNR44180.1]
  MJB10_07930 [WNR46012.1]
PL12
  MJB10_04185 [WNR45344.1]
  MJB10_18195 [WNR43036.1]
  MJB10_17530 [WNR42912.1]
  MJB10_06535 [WNR45753.1]
PL12+CBM96+CBM96
  MJB10_18200 [WNR43037.1]
PL15
  MJB10_26075 [WNR44488.1]
PL17
  MJB10_26080 [WNR44489.1]
PL20+CBM84
  MJB10_17110 (fragment) [WNR42831.1]
PL33
  MJB10_08720 [WNR46161.1]
  MJB10_17960 [WNR42993.1]
  MJB10_22560 [WNR43851.1]
  MJB10_16190 [WNR42655.1]
  MJB10_16810 (fragment) [WNR42776.1]
  MJB10_07575 (fragment) [WNR45948.1]
  MJB10_18160 [WNR43031.1]
  MJB10_03685 [WNR45248.1]
  MJB10_16815 (fragment) [WNR42777.1]
  MJB10_23190 [WNR43967.1]
  MJB10_07570 (fragment) [WNR45947.1]
PLnc+CBM6+CBM22
  MJB10_20625 [WNR43490.1]
PLnc+CBM9
  MJB10_08725 [WNR46162.1]
CE3
  MJB10_07805 [WNR45988.1]
CE4
  MJB10_11570 [WNR46694.1]
  MJB10_13010 [WNR42057.1]
  MJB10_11060 [WNR46597.1]
  MJB10_12085 [WNR46793.1]
  MJB10_02520 [WNR45047.1]
  MJB10_15200 [WNR42474.1]
  MJB10_18545 [WNR43100.1]
  MJB10_24780 (PdaB) [WNR44245.1]
  MJB10_01660 (PdaA) [WNR46960.1]
CE7
  MJB10_16010 [WNR42621.1]
  MJB10_08445 [WNR46108.1]
CE9
  MJB10_20005 (NagA) [WNR43376.1]
CE14
  MJB10_14875 (Bshb1) [WNR42418.1]
CEnc
  MJB10_08505 [WNR46119.1]
  MJB10_12770 [WNR46918.1]
CBM6+CBM6
  MJB10_04540 [WNR45408.1]
CBM9+CBM9
  MJB10_20635 [WNR43492.1]
CBM13
  MJB10_08915 [WNR47017.1]
CBM16
  MJB10_07695 [WNR45969.1]
  MJB10_08740 (fragment) [WNR46164.1]
CBM16+PL7
  MJB10_22425 [WNR43825.1]
CBM22+CBM22
  MJB10_08645 [WNR46146.1]
CBM22+CBM22+CBM22+CBM22
  MJB10_08680 [WNR46153.1]
  MJB10_08635 [WNR46144.1]
CBM32
  MJB10_17950 [WNR42991.1]
CBM32+CBM32
  MJB10_04545 [WNR45409.1]
CBM32+GHnc+CBM32
  MJB10_03805 [WNR45271.1]
CBM32+PL35
  MJB10_17675 [WNR42939.1]
  MJB10_06615 [WNR45769.1]
CBM34+GH13
  MJB10_21095 [WNR47131.1]
CBM34+GH13+CBM20
  MJB10_07035 [WNR45850.1]
CBM35+CBM35+PLnc+CBM9
  MJB10_07955 [WNR46017.1]
CBM48+GH13
  MJB10_14515 (GlgB) [WNR42350.1]
CBM50
  MJB10_26470 [WNR44561.1]
  MJB10_14140 [WNR42278.1]
  MJB10_13085 [WNR42071.1]
  MJB10_02225 [WNR44991.1]
  MJB10_11860 [WNR46751.1]
CBM50+CBM50
  MJB10_07115 [WNR45864.1]
CBM50+CBM50+GH18
  MJB10_01785 [WNR44909.1]
CBM61+GH2+CBM9
  MJB10_08190 [WNR46058.1]
CBM62+CBM62+CBM108
  MJB10_12230 [WNR46819.1]
CBM67+GH78
  MJB10_09245 [WNR46260.1]
CBM84
  MJB10_16640 [WNR42744.1]
  MJB10_20420 [WNR43452.1]
  MJB10_08420 [WNR46103.1]
CBM96+CBM32+PL44
  MJB10_21475 [WNR43646.1]
CBM96+CBM96+CBM66+CBMnc
  MJB10_16645 [WNR42745.1]
CBM96+PLnc+CBM32
  MJB10_08410 [WNR46101.1]
CBMnc+GT39
  MJB10_08165 [WNR46053.1]
CBMnc+PLnc+CBM96+CBM96
  MJB10_18190 [WNR43035.1]

This is Paenibacillus roseipurpureus MBLB1832.